A KEGG organism pathway
Organism: Paenibacillus graminis (Prokaryotes > Bacteria > Bacilli > Paenibacillus)
Genes are placed on KEGG's reference pathway by orthology. The organism may not use every step.

[Reaction sequence 1 (genes listed for only part of it)]
1) GTP => Formamidopyrimidine nucleoside triphosphate. GTP + H2O <=> Formamidopyrimidine nucleoside triphosphate (R00428, EC 3.5.4.16). Catalysed by GTP cyclohydrolase IA: PGRAT_03425.
2) Formamidopyrimidine nucleoside triphosphate => 2,5-Diaminopyrimidine nucleoside triphosphate. Formamidopyrimidine nucleoside triphosphate + H2O <=> 2,5-Diaminopyrimidine nucleoside triphosphate + Formate (R05046, EC 3.5.4.16). Catalysed by GTP cyclohydrolase IA: PGRAT_03425.
3) 2,5-Diaminopyrimidine nucleoside triphosphate <=> 2,5-Diamino-6-(5'-triphosphoryl-3',4'-trihydroxy-2'-oxopentyl)-amino-4-oxopyrimidine (R05048, EC 3.5.4.16). Catalysed by GTP cyclohydrolase IA: PGRAT_03425.
4) 2,5-Diamino-6-(5'-triphosphoryl-3',4'-trihydroxy-2'-oxopentyl)-amino-4-oxopyrimidine => 7,8-Dihydroneopterin 3'-triphosphate. 7,8-Dihydroneopterin 3'-triphosphate + H2O <=> 2,5-Diamino-6-(5'-triphosphoryl-3',4'-trihydroxy-2'-oxopentyl)-amino-4-oxopyrimidine (R04639, EC 3.5.4.16). Catalysed by GTP cyclohydrolase IA: PGRAT_03425.
5) 7,8-Dihydroneopterin 3'-triphosphate => Dihydroneopterin phosphate. Reaction R04638. No gene is listed for this step.
6) Dihydroneopterin phosphate => 7,8-Dihydroneopterin. Reaction R04621. No gene is listed for this step.
- Alternative to steps 5-6: 7,8-Dihydroneopterin 3'-triphosphate => 7,8-Dihydroneopterin. 7,8-Dihydroneopterin 3'-triphosphate + 3 H2O <=> 7,8-Dihydroneopterin + 3 Orthophosphate (R04620, EC 3.1.3.1). Catalysed by alkaline phosphatase: PGRAT_06170.
7) 7,8-Dihydroneopterin => 6-(Hydroxymethyl)-7,8-dihydropterin. 7,8-Dihydroneopterin <=> Glycolaldehyde + 6-(Hydroxymethyl)-7,8-dihydropterin (R03504, EC 4.1.2.25). Catalysed by 7,8-dihydroneopterin aldolase/epimerase/oxygenase: PGRAT_00350.
8) 6-(Hydroxymethyl)-7,8-dihydropterin => 6-Hydroxymethyl-7,8-dihydropterin diphosphate. ATP + 6-(Hydroxymethyl)-7,8-dihydropterin <=> AMP + 6-Hydroxymethyl-7,8-dihydropterin diphosphate (R03503, EC 2.7.6.3). Catalysed by 2-amino-4-hydroxy-6-hydroxymethyldihydropteridine diphosphokinase: PGRAT_00355.
9) From the product of step 7: 6-(Hydroxymethyl)-7,8-dihydropterin => Dihydropteroate. 6-(Hydroxymethyl)-7,8-dihydropterin + 4-Aminobenzoate <=> Dihydropteroate + H2O (R03066, EC 2.5.1.15). Catalysed by dihydropteroate synthase: PGRAT_00345.
10) From the product of step 8: 6-Hydroxymethyl-7,8-dihydropterin diphosphate => Dihydropteroate. 6-Hydroxymethyl-7,8-dihydropterin diphosphate + 4-Aminobenzoate <=> Diphosphate + Dihydropteroate (R03067, EC 2.5.1.15). Catalysed by dihydropteroate synthase: PGRAT_00345.
11) Dihydropteroate => Dihydrofolate. ATP + Dihydropteroate + L-Glutamate <=> ADP + Orthophosphate + Dihydrofolate (R02237, EC 6.3.2.12, 6.3.2.17). Catalysed by dihydrofolate synthase / folylpolyglutamate synthase: PGRAT_25795.
12) Dihydrofolate <=> Tetrahydrofolate. Tetrahydrofolate + NAD+ <=> Dihydrofolate + NADH + H+ (R00936, EC 1.5.1.3). Catalysed by dihydrofolate reductase: PGRAT_17285. Alternatively: Tetrahydrofolate + NADP+ <=> Dihydrofolate + NADPH + H+ (R00939, EC 1.5.1.3). Catalysed by dihydrofolate reductase: PGRAT_17285.

[Reaction sequence 2]
1) GTP => Formamidopyrimidine nucleoside triphosphate. Reaction R00428 (PGRAT_03425), as in step 1 of reaction sequence 1.
2) Formamidopyrimidine nucleoside triphosphate => 2,5-Diaminopyrimidine nucleoside triphosphate. Reaction R05046 (PGRAT_03425), as in step 2 of reaction sequence 1.
3) 2,5-Diaminopyrimidine nucleoside triphosphate => 2,5-Diamino-6-(5'-triphosphoryl-3',4'-trihydroxy-2'-oxopentyl)-amino-4-oxopyrimidine. Reaction R05048 (PGRAT_03425), as in step 3 of reaction sequence 1.
4) 2,5-Diamino-6-(5'-triphosphoryl-3',4'-trihydroxy-2'-oxopentyl)-amino-4-oxopyrimidine => 7,8-Dihydroneopterin 3'-triphosphate. Reaction R04639 (PGRAT_03425), as in step 4 of reaction sequence 1.
5) 7,8-Dihydroneopterin 3'-triphosphate => 6-Carboxy-5,6,7,8-tetrahydropterin. 7,8-Dihydroneopterin 3'-triphosphate + H2O <=> 6-Carboxy-5,6,7,8-tetrahydropterin + Acetaldehyde + Triphosphate (R09959, EC 4.1.2.50). Catalysed by 6-pyruvoyltetrahydropterin/6-carboxytetrahydropterin synthase: PGRAT_16835.
6) 6-Carboxy-5,6,7,8-tetrahydropterin => 7-Carboxy-7-carbaguanine. 6-Carboxy-5,6,7,8-tetrahydropterin <=> 7-Carboxy-7-carbaguanine + Ammonia (R10002, EC 4.3.99.3). Catalysed by 7-carboxy-7-deazaguanine synthase: PGRAT_16830.
7) 7-Carboxy-7-carbaguanine => 7-Cyano-7-carbaguanine. 2 ATP + Ammonia + 7-Carboxy-7-carbaguanine <=> 2 AMP + 2 Diphosphate + 7-Cyano-7-carbaguanine (R09978, EC 6.3.4.20). Catalysed by 7-cyano-7-deazaguanine synthase: PGRAT_16840.
8) 7-Cyano-7-carbaguanine => 7-Aminomethyl-7-carbaguanine. 7-Aminomethyl-7-carbaguanine + 2 NADP+ <=> 7-Cyano-7-carbaguanine + 2 NADPH + 2 H+ (R07605, EC 1.7.1.13). Catalysed by 7-cyano-7-deazaguanine reductase: PGRAT_16845.

[Reaction sequence 3]
1) GTP => (8S)-3',8-Cyclo-7,8-dihydroguanosine 5'-triphosphate. GTP + S-Adenosyl-L-methionine + Reduced acceptor <=> (8S)-3',8-Cyclo-7,8-dihydroguanosine 5'-triphosphate + 5'-Deoxyadenosine + L-Methionine + Acceptor (R09394, EC 4.1.99.22). Catalysed by GTP 3',8-cyclase: PGRAT_17940, PGRAT_30300.
2) (8S)-3',8-Cyclo-7,8-dihydroguanosine 5'-triphosphate => Precursor Z. (8S)-3',8-Cyclo-7,8-dihydroguanosine 5'-triphosphate + H2O <=> Precursor Z + Diphosphate (R11372, EC 4.6.1.17). Catalysed by cyclic pyranopterin monophosphate synthase: moaC (PGRAT_05905).
3) Precursor Z => Molybdopterin. Precursor Z + 2 Thiocarboxy-[sulfur-carrier protein] <=> Molybdopterin + 2 Sulfur-carrier protein (R09395, EC 2.8.1.12). Catalysed by MoaE-MoaD fusion protein: PGRAT_10350.
4) Molybdopterin => Adenylated molybdopterin. ATP + Molybdopterin <=> Diphosphate + Adenylated molybdopterin (R09726, EC 2.7.7.75). Catalysed by molybdopterin adenylyltransferase: PGRAT_05910.
5) Adenylated molybdopterin => Molybdoenzyme molybdenum cofactor. Adenylated molybdopterin + Molybdate <=> Molybdoenzyme molybdenum cofactor + AMP + H2O (R09735, EC 2.10.1.1). Catalysed by molybdopterin molybdotransferase: PGRAT_17090.

[Further reactions]
- GTP => 2,5-Diamino-6-(5-phospho-D-ribosylamino)pyrimidin-4(3H)-one. GTP + 4 H2O <=> Formate + 2,5-Diamino-6-(5-phospho-D-ribosylamino)pyrimidin-4(3H)-one + 2 Orthophosphate (R00425, EC 3.5.4.25). Catalysed by GTP cyclohydrolase II: PGRAT_14795; 3,4-dihydroxy 2-butanone 4-phosphate synthase / GTP cyclohydrolase II: PGRAT_21165.
- 7,8-Dihydroneopterin 3'-triphosphate => 6-Pyruvoyltetrahydropterin. 7,8-Dihydroneopterin 3'-triphosphate <=> 6-Pyruvoyltetrahydropterin + Triphosphate (R04286, EC 4.2.3.12). Catalysed by 6-pyruvoyltetrahydropterin/6-carboxytetrahydropterin synthase: PGRAT_16835.
- 7,8-Dihydroneopterin => 7,8-Dihydroxanthopterin. 7,8-Dihydroneopterin + Oxygen <=> 7,8-Dihydroxanthopterin + Formate + Glycolaldehyde (R11037, EC 1.13.11.81). Catalysed by 7,8-dihydroneopterin aldolase/epimerase/oxygenase: PGRAT_00350.
- 7,8-Dihydroneopterin <=> 7,8-Dihydromonapterin (R11073, EC 5.1.99.8). Catalysed by 7,8-dihydroneopterin aldolase/epimerase/oxygenase: PGRAT_00350.
- Dihydrofolate <=> Folate. Dihydrofolate + NAD+ <=> Folate + NADH + H+ (R02235, EC 1.5.1.3). Catalysed by dihydrofolate reductase: PGRAT_17285.
- Folate => Tetrahydrofolate. Tetrahydrofolate + 2 NAD+ <=> Folate + 2 NADH + 2 H+ (R00937, EC 1.5.1.3). Catalysed by dihydrofolate reductase: PGRAT_17285.
- Tetrahydrofolate <=> THF-L-glutamate. ATP + Tetrahydrofolate + L-Glutamate <=> ADP + Orthophosphate + THF-L-glutamate (R00942, EC 6.3.2.17). Catalysed by dihydrofolate synthase / folylpolyglutamate synthase: PGRAT_25795.
- Folate => Tetrahydrofolate. Tetrahydrofolate + 2 NADP+ <=> Folate + 2 NADPH + 2 H+ (R00940, EC 1.5.1.3). Catalysed by dihydrofolate reductase: PGRAT_17285.
- Dihydrofolate <=> Folate. Dihydrofolate + NADP+ <=> Folate + NADPH + H+ (R02236, EC 1.5.1.3). Catalysed by dihydrofolate reductase: PGRAT_17285.
- 4a-Hydroxytetrahydrobiopterin => Dihydrobiopterin. 4a-Hydroxytetrahydrobiopterin <=> Dihydrobiopterin + H2O (R04734, EC 4.2.1.96). Catalysed by 4a-hydroxytetrahydrobiopterin dehydratase: PGRAT_00490.
- 7,8-Dihydrobiopterin => Tetrahydrobiopterin. Tetrahydrobiopterin + NADP+ <=> 7,8-Dihydrobiopterin + NADPH + H+ (R11765, EC 1.5.1.3). Catalysed by dihydrofolate reductase: PGRAT_17285.
- Molybdoenzyme molybdenum cofactor => Guanylyl molybdenum cofactor. Molybdoenzyme molybdenum cofactor + GTP <=> Guanylyl molybdenum cofactor + Diphosphate (R11581, EC 2.7.7.77). Catalysed by molybdenum cofactor guanylyltransferase: PGRAT_30360.
- 4-Amino-4-deoxychorismate => 4-Aminobenzoate. 4-Amino-4-deoxychorismate <=> 4-Aminobenzoate + Pyruvate (R05553, EC 4.1.3.38). Catalysed by 4-amino-4-deoxychorismate lyase: PGRAT_00340.
- Chorismate => 4-Amino-4-deoxychorismate. Chorismate + 2 L-Glutamine + H2O <=> 4-Amino-4-deoxychorismate + 2 L-Glutamate + Ammonia (R12939, EC 2.6.1.123). Catalysed by 4-amino-4-deoxychorismate synthase (2-amino-4-deoxychorismate-forming) component II: PGRAT_00335; 4-amino-4-deoxychorismate synthase (2-amino-4-deoxychorismate-forming) component I: PGRAT_00330.
- THF-polyglutamate <=> THF-polyglutamate. ATP + THF-polyglutamate(n) + L-Glutamate <=> ADP + Orthophosphate + THF-polyglutamate(n+1) (R04241, EC 6.3.2.17). Catalysed by dihydrofolate synthase / folylpolyglutamate synthase: PGRAT_25795.

[Other genes on the map]
- PGRAT_16390: molybdenum cofactor biosynthesis protein
- PGRAT_17800: molybdenum cofactor biosynthesis protein

The pathway described above: Folate biosynthesis - Paenibacillus graminis
KEGG pathway pgm00790
Class: Metabolism > Metabolism of cofactors and vitamins

[Modules complete in this genome]
- Tetrahydrofolate biosynthesis, GTP => THF (M00126)
- Molybdenum cofactor biosynthesis, GTP => molybdenum cofactor (M00880)
- PreQ1 biosynthesis, GTP => 7-Aminomethyl-7-deazaguanine (M00988)
